# Benzoate degradation - Arthrobacter sp. PAMC25564
KEGG pathway artp00362
Organism: Arthrobacter sp. PAMC25564 (Prokaryotes > Bacteria > Actinomycetota > Arthrobacter)
Derived from the reference map by orthology, which does not show that the pathway is active here.
Class: Metabolism > Xenobiotics biodegradation and metabolism

Catechol ortho-cleavage, catechol => 3-oxoadipate (module M00568, partly present):
1. Catechol => cis,cis-Muconate. Catechol + Oxygen <=> cis,cis-Muconate (R00817, EC 1.13.11.1). Catalysed by catechol 1,2-dioxygenase: catA (E5206_02245), catA (E5206_03720).
2. cis,cis-Muconate <=> (S)-5-Oxo-2,5-dihydrofuran-2-acetate. Reaction R06989. No gene is listed for this step.
3. (S)-5-Oxo-2,5-dihydrofuran-2-acetate <=> 2-Oxo-2,3-dihydrofuran-5-acetate (R06990, EC 5.3.3.4). Catalysed by muconolactone D-isomerase: catC (E5206_02275), catC (E5206_03440).
4. 2-Oxo-2,3-dihydrofuran-5-acetate => 3-Oxoadipate. 2-Oxo-2,3-dihydrofuran-5-acetate + H2O <=> 3-Oxoadipate (R02991, EC 3.1.1.24). Catalysed by 3-oxoadipate enol-lactonase: E5206_03550.

Further reactions:
* Cyclohexane-1-carboxylate => trans-4-Hydroxycyclohexanecarboxylate. Cyclohexane-1-carboxylate + 2 Reduced ferredoxin + Oxygen + 2 H+ <=> trans-4-Hydroxycyclohexanecarboxylate + 2 Oxidized ferredoxin + H2O (R13327, EC 1.14.15.40). Catalysed by 3-phenylpropionate/trans-cinnamate dioxygenase ferredoxin reductase component: E5206_02030, E5206_02460, E5206_02565, E5206_08235, E5206_17095; ferredoxin, 2Fe-2S: E5206_02025, E5206_02570; cyclohexane-1-carboxylate 4-trans-hydroxylase: E5206_02035.
* 4-Oxocyclohexanecarboxylate => 4-Oxocyclohex-2-ene-1-carboxylate. 4-Oxocyclohexanecarboxylate + Oxygen <=> 4-Oxocyclohex-2-ene-1-carboxylate + Hydrogen peroxide (R13285, EC 1.17.3.5). Catalysed by 4-oxocyclohexanecarboxylate 2-dehydrogenase: E5206_02050.
* 4-Oxocyclohex-2-ene-1-carboxylate <=> 4-Oxocyclohex-2,5-dienecarboxylate (R13325). Catalysed by 4-oxocyclohex-2-ene-1-carboxylate desaturase: E5206_11775.
* Catechol => 2-Hydroxymuconate semialdehyde. Catechol + Oxygen <=> 2-Hydroxymuconate semialdehyde (R00816, EC 1.13.11.2). Catalysed by catechol 2,3-dioxygenase: E5206_04645, E5206_10130.
* 2-Hydroxymuconate semialdehyde => 2-Hydroxy-2,4-pentadienoate. 2-Hydroxy-2,4-pentadienoate + Formate <=> 2-Hydroxymuconate semialdehyde + H2O (R02604, EC 3.7.1.9). Catalysed by 2-hydroxymuconate-semialdehyde hydrolase: E5206_04555, E5206_14585.
* 2-Hydroxy-2,4-pentadienoate => 4-Hydroxy-2-oxopentanoate. 2-Hydroxy-2,4-pentadienoate + H2O <=> 4-Hydroxy-2-oxopentanoate (R02601, EC 4.2.1.80). Catalysed by 2-keto-4-pentenoate hydratase: E5206_04530, E5206_14575.
* 4-Hydroxy-2-oxopentanoate => Acetaldehyde + Pyruvate. Acetaldehyde + Pyruvate <=> 4-Hydroxy-2-oxopentanoate (R00750, EC 4.1.3.39). Catalysed by 4-hydroxy 2-oxovalerate aldolase: dmpG (E5206_04525), dmpG (E5206_14565).
* Acetaldehyde <=> Acetyl-CoA. Acetaldehyde + CoA + NAD+ <=> Acetyl-CoA + NADH + H+ (R00228, EC 1.2.1.10). Catalysed by acetaldehyde dehydrogenase: E5206_04520, E5206_14570.
* Benzene-1,2,4-triol => 3-Hydroxy-cis,cis-muconate. Benzene-1,2,4-triol + Oxygen <=> 3-Hydroxy-cis,cis-muconate (R04061, EC 1.13.11.37). Catalysed by hydroxyquinol 1,2-dioxygenase: E5206_13930.
* 2-Maleylacetate => 3-Oxoadipate. 3-Oxoadipate + NAD+ <=> 2-Maleylacetate + NADH + H+ (R02988, EC 1.3.1.32). Catalysed by maleylacetate reductase: E5206_13925.
* 3-Oxoadipate => 3-Oxoadipyl-CoA. Succinyl-CoA + 3-Oxoadipate <=> Succinate + 3-Oxoadipyl-CoA (R02990, EC 2.8.3.6). Catalysed by 3-oxoadipate CoA-transferase, alpha subunit: E5206_03565; 3-oxoadipate CoA-transferase, beta subunit: E5206_03570.
* 3-Oxoadipyl-CoA => Succinyl-CoA + Acetyl-CoA. Succinyl-CoA + Acetyl-CoA <=> CoA + 3-Oxoadipyl-CoA (R00829, EC 2.3.1.16). Catalysed by acetyl-CoA acyltransferase: E5206_14375, E5206_14420, E5206_15205.
* 2-Maleylacetate => 3-Oxoadipate. 3-Oxoadipate + NADP+ <=> 2-Maleylacetate + NADPH + H+ (R02989, EC 1.3.1.32). Catalysed by maleylacetate reductase: E5206_13925.
* 3,4-Dihydroxybenzoate => 3-Carboxy-cis,cis-muconate. 3,4-Dihydroxybenzoate + Oxygen <=> 3-Carboxy-cis,cis-muconate (R01631, EC 1.13.11.3). Catalysed by protocatechuate 3,4-dioxygenase, alpha subunit: pcaG (E5206_03540); protocatechuate 3,4-dioxygenase, beta subunit: pcaH (E5206_03535).
* 3-Carboxy-cis,cis-muconate => 2-Carboxy-2,5-dihydro-5-oxofuran-2-acetate. 2-Carboxy-2,5-dihydro-5-oxofuran-2-acetate <=> 3-Carboxy-cis,cis-muconate (R03307, EC 5.5.1.2). Catalysed by 3-carboxy-cis,cis-muconate cycloisomerase: E5206_03545.
* 2-Carboxy-2,5-dihydro-5-oxofuran-2-acetate <=> 2-Oxo-2,3-dihydrofuran-5-acetate. 2-Carboxy-2,5-dihydro-5-oxofuran-2-acetate <=> 2-Oxo-2,3-dihydrofuran-5-acetate + CO2 (R03470, EC 4.1.1.44). Catalysed by 4-carboxymuconolactone decarboxylase: E5206_02885, pcaC (E5206_03555).
* Parapyruvate => Pyruvate. Parapyruvate <=> 2 Pyruvate (R00008, EC 4.1.3.17). Catalysed by 4-hydroxy-4-methyl-2-oxoglutarate aldolase: ligK (E5206_14125).
* 4-Hydroxybenzoate <=> 3,4-Dihydroxybenzoate. 4-Hydroxybenzoate + Oxygen + NADPH + H+ <=> 3,4-Dihydroxybenzoate + NADP+ + H2O (R01298, EC 1.14.13.2). Catalysed by p-hydroxybenzoate 3-monooxygenase: E5206_03645.
* 3-Oxopimeloyl-CoA => Glutaryl-CoA. 3-Oxopimeloyl-CoA + CoA <=> Glutaryl-CoA + Acetyl-CoA (R05586, EC 2.3.1.16). Catalysed by acetyl-CoA acyltransferase: E5206_14375, E5206_14420, E5206_15205.
* Glutaryl-CoA => Crotonoyl-CoA. Glutaryl-CoA + Electron-transferring flavoprotein <=> Crotonoyl-CoA + Reduced electron-transferring flavoprotein + CO2 (R02488, EC 1.3.8.6). Catalysed by glutaryl-CoA dehydrogenase: E5206_00620, E5206_01235, E5206_04690, E5206_06730, E5206_13785, E5206_14720, E5206_16660.
* Crotonoyl-CoA => (S)-3-Hydroxybutanoyl-CoA. (S)-3-Hydroxybutanoyl-CoA <=> Crotonoyl-CoA + H2O (R03026, EC 4.2.1.17). Catalysed by enoyl-CoA hydratase: E5206_01255.
* (S)-3-Hydroxybutanoyl-CoA => Acetoacetyl-CoA. (S)-3-Hydroxybutanoyl-CoA + NADP+ <=> Acetoacetyl-CoA + NADPH + H+ (R01976, EC 1.1.1.157). Catalysed by 3-hydroxybutyryl-CoA dehydrogenase: E5206_01185, E5206_05910, E5206_14680.
* Acetoacetyl-CoA => Acetyl-CoA. 2 Acetyl-CoA <=> CoA + Acetoacetyl-CoA (R00238, EC 2.3.1.16, 2.3.1.9). Catalysed by acetyl-CoA C-acetyltransferase: E5206_14420, E5206_01150, E5206_04655, E5206_07000, E5206_12810, E5206_12985, E5206_17495; acetyl-CoA acyltransferase: E5206_14375, E5206_14420, E5206_15205.
* 3-Hydroxybenzoate => 2,5-Dihydroxybenzoate. 3-Hydroxybenzoate + Oxygen + NADH + H+ <=> 2,5-Dihydroxybenzoate + NAD+ + H2O (R02589, EC 1.14.13.24). Catalysed by 3-hydroxybenzoate 6-monooxygenase: E5206_13300.
* 2-Hydroxy-2-hydropyrone-4,6-dicarboxylate => 2-Pyrone-4,6-dicarboxylate. 2-Hydroxy-2-hydropyrone-4,6-dicarboxylate + NAD+ <=> 2-Pyrone-4,6-dicarboxylate + NADH + H+ (R04278, EC 1.1.1.312). Catalysed by 2-hydroxy-4-carboxymuconate semialdehyde hemiacetal dehydrogenase: E5206_14140.
* 2-Pyrone-4,6-dicarboxylate => (1E)-4-Oxobut-1-ene-1,2,4-tricarboxylate. 2-Pyrone-4,6-dicarboxylate + H2O <=> (1E)-4-Oxobut-1-ene-1,2,4-tricarboxylate (R04277, EC 3.1.1.57). Catalysed by 2-pyrone-4,6-dicarboxylate lactonase: E5206_14130.
* (1E)-4-Oxobut-1-ene-1,2,4-tricarboxylate => 4-Carboxy-4-hydroxy-2-oxoadipate. 4-Carboxy-4-hydroxy-2-oxoadipate <=> (1E)-4-Oxobut-1-ene-1,2,4-tricarboxylate + H2O (R04478, EC 4.2.1.83). Catalysed by 4-oxalmesaconate hydratase: E5206_14120.
* 4-Carboxy-4-hydroxy-2-oxoadipate <=> Oxaloacetate + Pyruvate (R00350, EC 4.1.3.17). Catalysed by 4-hydroxy-4-methyl-2-oxoglutarate aldolase: ligK.
* 2-Hydroxy-2-hydropyrone-4,6-dicarboxylate => 2-Pyrone-4,6-dicarboxylate. 2-Hydroxy-2-hydropyrone-4,6-dicarboxylate + NADP+ <=> 2-Pyrone-4,6-dicarboxylate + NADPH + H+ (R04279, EC 1.1.1.312). Catalysed by 2-hydroxy-4-carboxymuconate semialdehyde hemiacetal dehydrogenase: E5206_14140.
* 3-Sulfocatechol => 2-Hydroxymuconate. 3-Sulfocatechol + Oxygen + H2O <=> 2-Hydroxymuconate + Sulfite (R07795, EC 1.13.11.2). Catalysed by catechol 2,3-dioxygenase: E5206_04645, E5206_10130.
* Benzoate => (1R,6S)-1,6-Dihydroxycyclohexa-2,4-diene-1-carboxylate. Benzoate + NADH + H+ + Oxygen <=> (1R,6S)-1,6-Dihydroxycyclohexa-2,4-diene-1-carboxylate + NAD+ (R05621, EC 1.14.12.10). Catalysed by benzoate/toluate 1,2-dioxygenase subunit alpha: benA (E5206_02250); benzoate/toluate 1,2-dioxygenase subunit beta: benB (E5206_02255); benzoate/toluate 1,2-dioxygenase reductase component: E5206_02260.
* (1R,6S)-1,6-Dihydroxycyclohexa-2,4-diene-1-carboxylate => Catechol. (1R,6S)-1,6-Dihydroxycyclohexa-2,4-diene-1-carboxylate + NAD+ <=> Catechol + NADH + CO2 + H+ (R00813, EC 1.3.1.25). Catalysed by dihydroxycyclohexadiene carboxylate dehydrogenase: E5206_02265.
* Benzoate => (1R,6S)-1,6-Dihydroxycyclohexa-2,4-diene-1-carboxylate. Benzoate + NADPH + H+ + Oxygen <=> (1R,6S)-1,6-Dihydroxycyclohexa-2,4-diene-1-carboxylate + NADP+ (R05622, EC 1.14.12.10). Catalysed by benzoate/toluate 1,2-dioxygenase subunit alpha: benA; benzoate/toluate 1,2-dioxygenase subunit beta: benB; benzoate/toluate 1,2-dioxygenase reductase component: E5206_02260.
* cis-4-Hydroxycyclohexane-1-carboxylate => 4-Oxocyclohexanecarboxylate. cis-4-Hydroxycyclohexane-1-carboxylate + NAD+ <=> 4-Oxocyclohexanecarboxylate + NADH + H+ (R13283, EC 1.1.1.438). Catalysed by cis-4-hydroxycyclohexanecarboxylate dehydrogenase: E5206_11780.

Modules complete in this genome:
* Benzoate degradation, benzoate => catechol / methylbenzoate => methylcatechol (M00551)
* Catechol meta-cleavage, catechol => acetyl-CoA / 4-methylcatechol => propanoyl-CoA (M00569)
